One subsystem of EMBL GEMs Photobacterium profundum SS9, a genome-scale metabolic model of Photobacterium profundum SS9: 12 reactions and 12 genes.
The model file names no subsystems; reactions are grouped by the subsystem or pathway that their identifiers have in BiGG, VMH, KEGG or MetaCyc, so a group may be only a fragment of its pathway.

1. 2-dehydro-3-deoxy-phosphogluconate aldolase, EC 4.1.2.55
   2-Dehydro-3-deoxy-D-gluconate 6-phosphate -> Glyceraldehyde 3-phosphate + Pyruvate  (cytosol)
   Genes: WP_011218016.1 or WP_011221872.1

2. Transaldolase, EC 2.2.1.2
   Glyceraldehyde 3-phosphate + Sedoheptulose 7-phosphate <-> D-Erythrose 4-phosphate + D-Fructose 6-phosphate  (cytosol)
   Genes: WP_011220162.1

3. Sedoheptulose 1,7-bisphosphate D-glyceraldehyde-3-phosphate-lyase, EC 4.1.2.13
   Sedoheptulose 1,7-bisphosphate <-> Dihydroxyacetone phosphate + D-Erythrose 4-phosphate  (cytosol)
   Genes: WP_011219700.1 or WP_011220548.1

4. Transketolase, EC 2.2.1.1
   D-Erythrose 4-phosphate + D-Xylulose 5-phosphate <-> D-Fructose 6-phosphate + Glyceraldehyde 3-phosphate  (cytosol)
   Genes: WP_011219703.1

5. Transketolase, EC 2.2.1.1
   Alpha-D-Ribose 5-phosphate + D-Xylulose 5-phosphate <-> Glyceraldehyde 3-phosphate + Sedoheptulose 7-phosphate  (cytosol)
   Genes: WP_011219703.1

6. Phosphofructokinase (s7p), EC 2.7.1.11
   ATP + Sedoheptulose 7-phosphate -> ADP + H+ + Sedoheptulose 1,7-bisphosphate  (cytosol)
   Genes: WP_011217049.1

7. Beta-D-Glucose-6-phosphate NADP+ 1-oxoreductase, EC 1.1.1.49
   Nicotinamide adenine dinucleotide phosphate + Beta D glucose 6 phosphate -> 6-phospho-D-glucono-1,5-lactone + H+ + Nicotinamide adenine dinucleotide phosphate - reduced  (cytosol)
   Genes: WP_011218176.1

8. Glucose 6-phosphate dehydrogenase, EC 1.1.1.49
   D-Glucose 6-phosphate + Nicotinamide adenine dinucleotide phosphate <-> 6-phospho-D-glucono-1,5-lactone + H+ + Nicotinamide adenine dinucleotide phosphate - reduced  (cytosol)
   Genes: WP_011218176.1

9. 6-phosphogluconolactonase, EC 3.1.1.31
   6-phospho-D-glucono-1,5-lactone + H2O -> 6-Phospho-D-gluconate + H+  (cytosol)
   Genes: WP_011218177.1

10. Phosphogluconate dehydrogenase, EC 1.1.1.44
   6-Phospho-D-gluconate + Nicotinamide adenine dinucleotide phosphate -> CO2 + Nicotinamide adenine dinucleotide phosphate - reduced + D-Ribulose 5-phosphate  (cytosol)
   Genes: WP_041394075.1

11. Ribulose 5-phosphate 3-epimerase, EC 5.1.3.1
   D-Ribulose 5-phosphate <-> D-Xylulose 5-phosphate  (cytosol)
   Genes: WP_041393841.1

12. Ribose-5-phosphate isomerase, EC 5.3.1.6
   Alpha-D-Ribose 5-phosphate <-> D-Ribulose 5-phosphate  (cytosol)
   Genes: WP_011219692.1

Subsystem: Pentose phosphate pathway